Pathway: Fructose and mannose metabolism - Campylobacter californiensis
KEGG pathway ccaq00051
Organism: Campylobacter californiensis (Prokaryotes > Bacteria > Campylobacterota > Campylobacter)
Genes are placed on KEGG's reference pathway by orthology. The organism may not use every step.
Class: Metabolism > Carbohydrate metabolism

Reactions:
- D-Mannose 6-phosphate <=> D-Mannose 1-phosphate (R01818, EC 5.4.2.8). Catalysed by phosphomannomutase / phosphoglucomutase: CCAL_1118.
- D-Fructose 1,6-bisphosphate => D-Fructose 6-phosphate. D-Fructose 1,6-bisphosphate + H2O <=> D-Fructose 6-phosphate + Orthophosphate (R00762, EC 3.1.3.11). Catalysed by fructose-1,6-bisphosphatase I: fbp (CCAL_0524).
- D-Fructose 1,6-bisphosphate <=> D-Glyceraldehyde 3-phosphate. D-Fructose 1,6-bisphosphate <=> Glycerone phosphate + D-Glyceraldehyde 3-phosphate (R01068, EC 4.1.2.13). Catalysed by fructose-bisphosphate aldolase, class II: fbaA (CCAL_0692).
- D-Glyceraldehyde 3-phosphate <=> Glycerone phosphate (R01015, EC 5.3.1.1). Catalysed by triosephosphate isomerase (TIM): tpiA (CCAL_0294).
- D-Fructose 1-phosphate <=> Glycerone phosphate + D-Glyceraldehyde (R02568, EC 4.1.2.13). Catalysed by fructose-bisphosphate aldolase, class II: fbaA.
- 2-Dehydro-3-deoxy-L-rhamnonate => (S)-Lactaldehyde. 2-Dehydro-3-deoxy-L-rhamnonate <=> (S)-Lactaldehyde + Pyruvate (R02261, EC 4.1.2.53). Catalysed by 2-dehydro-3-deoxy-L-rhamnonate aldolase: CCAL_0714.
- L-Fuculose 1-phosphate => (S)-Lactaldehyde + Glycerone phosphate. L-Fuculose 1-phosphate <=> Glycerone phosphate + (S)-Lactaldehyde (R02262, EC 4.1.2.17). Catalysed by L-fuculose-phosphate aldolase: CCAL_1030.
- D-Allose 6-phosphate <=> D-Allulose 6-phosphate (R09030, EC 5.3.1.6). Catalysed by ribose 5-phosphate isomerase B: rpiB (CCAL_0591).
